Pathway: Lipoic acid metabolism - Neomonachus schauinslandi (Hawaiian monk seal)
KEGG pathway nsu00785
Organism: Neomonachus schauinslandi (Hawaiian monk seal) (Eukaryotes > Animals > Mammals > Carnivora)
Genes are placed on KEGG's reference pathway by orthology. The organism may not use every step.
Class: Metabolism > Metabolism of cofactors and vitamins

Pyruvate oxidation, pyruvate => acetyl-CoA (module M00307, complete in this genome):
(1) Pyruvate + Thiamin diphosphate => 2-(alpha-Hydroxyethyl)thiamine diphosphate. Pyruvate + Thiamin diphosphate <=> 2-(alpha-Hydroxyethyl)thiamine diphosphate + CO2 (R00014, EC 1.2.4.1). Catalysed by pyruvate dehydrogenase E1 component subunit alpha: PDHA2 (110572122), PDHA1 (110575058); pyruvate dehydrogenase E1 component subunit beta: PDHB (110584977).
(2) 2-(alpha-Hydroxyethyl)thiamine diphosphate + Enzyme N6-(lipoyl)lysine <=> [Dihydrolipoyllysine-residue acetyltransferase] S-acetyldihydrolipoyllysine + Thiamin diphosphate (R03270, EC 1.2.4.1). Catalysed by pyruvate dehydrogenase E1 component subunit alpha: PDHA2, PDHA1; pyruvate dehydrogenase E1 component subunit beta: PDHB.
(3) [Dihydrolipoyllysine-residue acetyltransferase] S-acetyldihydrolipoyllysine => Acetyl-CoA + Enzyme N6-(dihydrolipoyl)lysine. Acetyl-CoA + Enzyme N6-(dihydrolipoyl)lysine <=> CoA + [Dihydrolipoyllysine-residue acetyltransferase] S-acetyldihydrolipoyllysine (R02569, EC 2.3.1.12). Catalysed by pyruvate dehydrogenase E2 component (dihydrolipoyllysine-residue acetyltransferase): DLAT (110586202).
- Alternative to steps 1-3: Pyruvate => Acetyl-CoA. Pyruvate + CoA + NAD+ <=> Acetyl-CoA + CO2 + NADH + H+ (R00209, EC 1.2.1.104). Catalysed by pyruvate dehydrogenase E1 component subunit alpha: PDHA2, PDHA1; pyruvate dehydrogenase E1 component subunit beta: PDHB; dihydrolipoyl dehydrogenase: DLD (110574264); pyruvate dehydrogenase E2 component (dihydrolipoyllysine-residue acetyltransferase): DLAT.
(4) Enzyme N6-(dihydrolipoyl)lysine <=> Enzyme N6-(lipoyl)lysine. Enzyme N6-(dihydrolipoyl)lysine + NAD+ <=> Enzyme N6-(lipoyl)lysine + NADH + H+ (R07618, EC 1.8.1.4). Catalysed by dihydrolipoyl dehydrogenase: DLD.

Glycine cleavage system (module M00621, complete in this genome):
(1) Glycine + Lipoylprotein <=> [Protein]-S8-aminomethyldihydrolipoyllysine + CO2 (R03425, EC 1.4.4.2). Catalysed by glycine cleavage system P protein (glycine dehydrogenase): GLDC (110573787).
(2) [Protein]-S8-aminomethyldihydrolipoyllysine + Tetrahydrofolate <=> Dihydrolipoylprotein + 5,10-Methylenetetrahydrofolate + Ammonia (R04125, EC 2.1.2.10). Catalysed by glycine cleavage system T protein (aminomethyltransferase): AMT (110577551).
(3) Dihydrolipoylprotein <=> Lipoylprotein. Dihydrolipoylprotein + NAD+ <=> Lipoylprotein + NADH + H+ (R03815, EC 1.8.1.4). Catalysed by dihydrolipoyl dehydrogenase: DLD.
(4) From the substrate of step 2: Glycine + Tetrahydrofolate => Ammonia + 5,10-Methylenetetrahydrofolate. Glycine + Tetrahydrofolate + NAD+ <=> 5,10-Methylenetetrahydrofolate + Ammonia + CO2 + NADH + H+ (R01221, EC 1.4.1.27). Catalysed by glycine cleavage system P protein (glycine dehydrogenase): GLDC; dihydrolipoyl dehydrogenase: DLD; glycine cleavage system T protein (aminomethyltransferase): AMT; glycine cleavage system H protein: 110572638, 110573140, 110576773, 110582612, GCSH (110591771).

Lipoic acid biosynthesis, animals and bacteria, octanoyl-ACP => dihydrolipoyl-H => dihydrolipoyl-E2 (module M00883, complete in this genome):
(1) Octanoyl-[acp] => [Glycine cleavage system H]-N6-octanoyl-L-lysine. Octanoyl-[acp] + Glycine cleavage system H <=> [Glycine cleavage system H]-N6-octanoyl-L-lysine + Acyl-carrier protein (R12428, EC 2.3.1.181). Catalysed by lipoyl(octanoyl) transferase 2: LIPT2 (110593450).
(2) [Glycine cleavage system H]-N6-octanoyl-L-lysine => Dihydrolipoylprotein. [Glycine cleavage system H]-N6-octanoyl-L-lysine + [Fe-S] cluster scaffold protein carrying a [4Fe-4S]2+ cluster + 2 S-Adenosyl-L-methionine + 2 Reduced [2Fe-2S] ferredoxin + 8 H+ <=> Dihydrolipoylprotein + [Fe-S] cluster scaffold protein + 2 Hydrogen sulfide + 4 Fe2+ + 2 L-Methionine + 2 5'-Deoxyadenosine + 2 Oxidized [2Fe-2S] ferredoxin (R12424, EC 2.8.1.8). Catalysed by lipoyl synthase: LIAS (110590779).
(3) Dihydrolipoylprotein => Enzyme N6-(dihydrolipoyl)lysine. Dihydrolipoylprotein + Lipoyl-carrier protein E2 <=> Glycine cleavage system H + Enzyme N6-(dihydrolipoyl)lysine (R12432, EC 2.3.1.204). Catalysed by lipoyltransferase 1: LIPT1 (110590452).

Lipoic acid biosynthesis, plants and bacteria, octanoyl-ACP => dihydrolipoyl-E2/H (module M00881, partly present):
(1) Octanoyl-[acp] => [Lipoyl-carrier protein E2]-N6-octanoyl-L-lysine. Octanoyl-[acp] + Lipoyl-carrier protein E2 <=> [Lipoyl-carrier protein E2]-N6-octanoyl-L-lysine + Acyl-carrier protein (R12427, EC 2.3.1.181). Catalysed by lipoyltransferase 1: LIPT1.
(2) [Lipoyl-carrier protein E2]-N6-octanoyl-L-lysine => Enzyme N6-(dihydrolipoyl)lysine. [Lipoyl-carrier protein E2]-N6-octanoyl-L-lysine + [Fe-S] cluster scaffold protein carrying a [4Fe-4S]2+ cluster + 2 S-Adenosyl-L-methionine + 2 Reduced [2Fe-2S] ferredoxin + 8 H+ <=> Enzyme N6-(dihydrolipoyl)lysine + [Fe-S] cluster scaffold protein + 2 Hydrogen sulfide + 4 Fe2+ + 2 L-Methionine + 2 5'-Deoxyadenosine + 2 Oxidized [2Fe-2S] ferredoxin (R12423, EC 2.8.1.8). Catalysed by lipoyl synthase: LIAS.
(3) From the substrate of step 1: Octanoyl-[acp] => [Glycine cleavage system H]-N6-octanoyl-L-lysine. Reaction R12428 (LIPT2), as in step 1 of module M00883.
(4) [Glycine cleavage system H]-N6-octanoyl-L-lysine => Dihydrolipoylprotein. Reaction R12424 (LIAS), as in step 2 of module M00883.

Further reactions:
- Links Enzyme N6-(dihydrolipoyl)lysine + 2-Methylpropanoyl-CoA and [Dihydrolipoyllysine-residue (2-methylpropanoyl)transferase] S-(2-methylpropanoyl)dihydrolipoyllysine. 2-Methylpropanoyl-CoA + Enzyme N6-(dihydrolipoyl)lysine <=> CoA + [Dihydrolipoyllysine-residue (2-methylpropanoyl)transferase] S-(2-methylpropanoyl)dihydrolipoyllysine (R02662, EC 2.3.1.168). Catalysed by 2-oxoisovalerate dehydrogenase E2 component (dihydrolipoyl transacylase): DBT (110580347).
- Links Enzyme N6-(dihydrolipoyl)lysine + (S)-2-Methylbutanoyl-CoA and [Dihydrolipoyllysine-residue (2-methylpropanoyl)transferase] S-(2-methylbutanoyl)dihydrolipoyllysine. (S)-2-Methylbutanoyl-CoA + Enzyme N6-(dihydrolipoyl)lysine <=> CoA + [Dihydrolipoyllysine-residue (2-methylpropanoyl)transferase] S-(2-methylbutanoyl)dihydrolipoyllysine (R03174, EC 2.3.1.168). Catalysed by 2-oxoisovalerate dehydrogenase E2 component (dihydrolipoyl transacylase): DBT.
- Links Enzyme N6-(dihydrolipoyl)lysine + 3-Methylbutanoyl-CoA and [Dihydrolipoyllysine-residue (2-methylpropanoyl)transferase] S-(3-methylbutanoyl)dihydrolipoyllysine. 3-Methylbutanoyl-CoA + Enzyme N6-(dihydrolipoyl)lysine <=> CoA + [Dihydrolipoyllysine-residue (2-methylpropanoyl)transferase] S-(3-methylbutanoyl)dihydrolipoyllysine (R04097, EC 2.3.1.168). Catalysed by 2-oxoisovalerate dehydrogenase E2 component (dihydrolipoyl transacylase): DBT.
- 2-Oxoglutarate + Thiamin diphosphate => 3-Carboxy-1-hydroxypropyl-ThPP. 2-Oxoglutarate + Thiamin diphosphate <=> 3-Carboxy-1-hydroxypropyl-ThPP + CO2 (R00621, EC 1.2.4.2). Catalysed by 2-oxoglutarate dehydrogenase E1 component: OGDHL (110589211), OGDH (110592689).
- 3-Carboxy-1-hydroxypropyl-ThPP + Enzyme N6-(lipoyl)lysine <=> [Dihydrolipoyllysine-residue succinyltransferase] S-succinyldihydrolipoyllysine + Thiamin diphosphate (R03316, EC 1.2.4.2). Catalysed by 2-oxoglutarate dehydrogenase E1 component: OGDHL, OGDH.
- Links Thiamin diphosphate + 3-Methyl-2-oxobutanoic acid and 2-Methyl-1-hydroxypropyl-ThPP. 3-Methyl-2-oxobutanoic acid + Thiamin diphosphate <=> 2-Methyl-1-hydroxypropyl-ThPP + CO2 (R07599, EC 1.2.4.4). Catalysed by 2-oxoisovalerate dehydrogenase E1 component subunit alpha: BCKDHA (110590246); 2-oxoisovalerate dehydrogenase E1 component subunit beta: BCKDHB (110583115).
- Links 2-Methyl-1-hydroxypropyl-ThPP + Enzyme N6-(lipoyl)lysine and Thiamin diphosphate + [Dihydrolipoyllysine-residue (2-methylpropanoyl)transferase] S-(2-methylpropanoyl)dihydrolipoyllysine. 2-Methyl-1-hydroxypropyl-ThPP + Enzyme N6-(lipoyl)lysine <=> [Dihydrolipoyllysine-residue (2-methylpropanoyl)transferase] S-(2-methylpropanoyl)dihydrolipoyllysine + Thiamin diphosphate (R07600, EC 1.2.4.4). Catalysed by 2-oxoisovalerate dehydrogenase E1 component subunit alpha: BCKDHA; 2-oxoisovalerate dehydrogenase E1 component subunit beta: BCKDHB.
- Links Thiamin diphosphate + 4-Methyl-2-oxopentanoate and 3-Methyl-1-hydroxybutyl-ThPP. 4-Methyl-2-oxopentanoate + Thiamin diphosphate <=> 3-Methyl-1-hydroxybutyl-ThPP + CO2 (R07601, EC 1.2.4.4). Catalysed by 2-oxoisovalerate dehydrogenase E1 component subunit alpha: BCKDHA; 2-oxoisovalerate dehydrogenase E1 component subunit beta: BCKDHB.
- Links 3-Methyl-1-hydroxybutyl-ThPP + Enzyme N6-(lipoyl)lysine and Thiamin diphosphate + [Dihydrolipoyllysine-residue (2-methylpropanoyl)transferase] S-(3-methylbutanoyl)dihydrolipoyllysine. 3-Methyl-1-hydroxybutyl-ThPP + Enzyme N6-(lipoyl)lysine <=> [Dihydrolipoyllysine-residue (2-methylpropanoyl)transferase] S-(3-methylbutanoyl)dihydrolipoyllysine + Thiamin diphosphate (R07602, EC 1.2.4.4). Catalysed by 2-oxoisovalerate dehydrogenase E1 component subunit alpha: BCKDHA; 2-oxoisovalerate dehydrogenase E1 component subunit beta: BCKDHB.
- Links Thiamin diphosphate + (S)-3-Methyl-2-oxopentanoic acid and 2-Methyl-1-hydroxybutyl-ThPP. (S)-3-Methyl-2-oxopentanoic acid + Thiamin diphosphate <=> 2-Methyl-1-hydroxybutyl-ThPP + CO2 (R07603, EC 1.2.4.4). Catalysed by 2-oxoisovalerate dehydrogenase E1 component subunit alpha: BCKDHA; 2-oxoisovalerate dehydrogenase E1 component subunit beta: BCKDHB.
- Links 2-Methyl-1-hydroxybutyl-ThPP + Enzyme N6-(lipoyl)lysine and Thiamin diphosphate + [Dihydrolipoyllysine-residue (2-methylpropanoyl)transferase] S-(2-methylbutanoyl)dihydrolipoyllysine. 2-Methyl-1-hydroxybutyl-ThPP + Enzyme N6-(lipoyl)lysine <=> [Dihydrolipoyllysine-residue (2-methylpropanoyl)transferase] S-(2-methylbutanoyl)dihydrolipoyllysine + Thiamin diphosphate (R07604, EC 1.2.4.4). Catalysed by 2-oxoisovalerate dehydrogenase E1 component subunit alpha: BCKDHA; 2-oxoisovalerate dehydrogenase E1 component subunit beta: BCKDHB.
- Thiamin diphosphate + 2-Oxoadipate => 4-Carboxy-1-hydroxybutyryl-ThPP. 2-Oxoadipate + Thiamin diphosphate <=> 4-Carboxy-1-hydroxybutyryl-ThPP + CO2 (R13166, EC 1.2.4.-). Catalysed by 2-oxoadipate dehydrogenase E1 component: DHTKD1 (110586473).
- 4-Carboxy-1-hydroxybutyryl-ThPP + Enzyme N6-(lipoyl)lysine <=> [Dihydrolipoyllysine-residue succinyltransferase] S-glutaryldihydrolipoyllysine + Thiamin diphosphate (R13167, EC 1.2.4.-). Catalysed by 2-oxoadipate dehydrogenase E1 component: DHTKD1.
- [Dihydrolipoyllysine-residue succinyltransferase] S-glutaryldihydrolipoyllysine => Enzyme N6-(dihydrolipoyl)lysine + Glutaryl-CoA. Glutaryl-CoA + Enzyme N6-(dihydrolipoyl)lysine <=> CoA + [Dihydrolipoyllysine-residue succinyltransferase] S-glutaryldihydrolipoyllysine (R02571, EC 2.3.1.61). Catalysed by 2-oxoglutarate dehydrogenase E2 component (dihydrolipoamide succinyltransferase): DLST (110571446).
- [Dihydrolipoyllysine-residue succinyltransferase] S-succinyldihydrolipoyllysine => Succinyl-CoA + Enzyme N6-(dihydrolipoyl)lysine. Succinyl-CoA + Enzyme N6-(dihydrolipoyl)lysine <=> CoA + [Dihydrolipoyllysine-residue succinyltransferase] S-succinyldihydrolipoyllysine (R02570, EC 2.3.1.61). Catalysed by 2-oxoglutarate dehydrogenase E2 component (dihydrolipoamide succinyltransferase): DLST.
- Lipoyl-AMP => Enzyme N6-(lipoyl)lysine. Lipoyl-AMP + Lipoyl-carrier protein E2 <=> Enzyme N6-(lipoyl)lysine + AMP (R12450). Catalysed by lipoyltransferase 1: LIPT1.

Compounds on the reference map, across all species:
CO2; Ammonia; Pyruvate; Acetyl-CoA; 2-Oxoglutarate; Glycine; Thiamin diphosphate; Succinyl-CoA; Tetrahydrofolate; 3-Methyl-2-oxobutanoic acid; 5,10-Methylenetetrahydrofolate; 4-Methyl-2-oxopentanoate; 2-Oxoadipate; Glutaryl-CoA; 2-Methylpropanoyl-CoA; (S)-3-Methyl-2-oxopentanoic acid; [Protein]-S8-aminomethyldihydrolipoyllysine; Octanoyl-CoA; Lipoylprotein; Dihydrolipoate; 3-Methylbutanoyl-CoA; Dihydrolipoylprotein; 2-(alpha-Hydroxyethyl)thiamine diphosphate; 3-Carboxy-1-hydroxypropyl-ThPP; Octanoyl-[acp]; [Dihydrolipoyllysine-residue succinyltransferase] S-glutaryldihydrolipoyllysine; Octanoic acid; Enzyme N6-(lipoyl)lysine; Enzyme N6-(dihydrolipoyl)lysine; 3-Methyl-1-hydroxybutyl-ThPP; [Dihydrolipoyllysine-residue (2-methylpropanoyl)transferase] S-(3-methylbutanoyl)dihydrolipoyllysine; 2-Methyl-1-hydroxypropyl-ThPP; [Dihydrolipoyllysine-residue (2-methylpropanoyl)transferase] S-(2-methylpropanoyl)dihydrolipoyllysine; 2-Methyl-1-hydroxybutyl-ThPP; [Dihydrolipoyllysine-residue (2-methylpropanoyl)transferase] S-(2-methylbutanoyl)dihydrolipoyllysine; (S)-2-Methylbutanoyl-CoA; Lipoyl-AMP; (R)-Lipoate; [Dihydrolipoyllysine-residue succinyltransferase] S-succinyldihydrolipoyllysine; [Dihydrolipoyllysine-residue acetyltransferase] S-acetyldihydrolipoyllysine; [Glycine cleavage system H]-N6-octanoyl-L-lysine; [Lipoyl-carrier protein E2]-N6-octanoyl-L-lysine; Dihydrolipoyl-AMP; 4-Carboxy-1-hydroxybutyryl-ThPP

Modules complete in this genome:
- Glycine cleavage system (M00621)
- Pyruvate oxidation, pyruvate => acetyl-CoA (M00307)
- Lipoic acid biosynthesis, eukaryotes, octanoyl-ACP => dihydrolipoyl-H (M00882)
- Lipoic acid biosynthesis, animals and bacteria, octanoyl-ACP => dihydrolipoyl-H => dihydrolipoyl-E2 (M00883)

Related pathways:
- Citrate cycle (TCA cycle); Fatty acid biosynthesis; Glycine, serine and threonine metabolism; Valine, leucine and isoleucine degradation; Lysine degradation; Pyruvate metabolism
